Gut microbiome atlas model msp_1017: Sphingolipid metabolism
Organism: unclassified Agathobaculum (metagenomic species pangenome msp_1017)
4 reactions.
The model file names no subsystems; reactions are grouped by the subsystem or pathway that their identifiers have in BiGG, VMH, KEGG or MetaCyc, so a group may be only a fragment of its pathway.

reaction | equation | compartment | EC | gene rule | PMID
beta-D-Galactosyl-1,4-beta-D-glucosylceramide galactohydrolase | H2O + LacCer => beta D-Galactose + Glucocerebroside | cytosol | 3.2.1.23 | - | -
D-Glucosyl-N-acylsphingosine glucohydrolase | H2O + Glucocerebroside => D-Glucose + Ceramide | cytosol | 3.2.1.45 | - | -
Acylneuraminyl hydrolase | H2O + GM4 => Neu5Ac + Cerebroside | cytosol | 3.2.1.18 | - | -
beta-D-Galactosyl-1,4-beta-D-glucosylceramide galactohydrolase | H2O + LacCer => Galactose + Glucocerebroside | cytosol | 3.2.1.23 | - | -